Organism: Gymnodinialimonas ceratoperidinii J12C1-MA-4, genome GCF_019297855.1 (Alphaproteobacteria); 1 of 3 orthologous groups of one pathway present.

- ThrC, Threonine synthase (COG0498; EC 4.2.3.1): KYE46_RS06885 (WP_219004408.1, 462 aa)
Not found in this genome: ThrB (COG0083), SrkA (COG2334)

Pathway or system: Threonine biosynthesis.
